ADP-L-glycero-beta-D-manno-heptose biosynthesis in Cryomorpha ignava

Class: Nucleotide-sugar biosynthesis. Proteins placed by automatic annotation (unreviewed entries).

Sub-pathway: ADP-L-glycero-beta-D-manno-heptose from D-glycero-beta-D-manno-heptose 7-phosphate
Step 4 of 4: ADP-glyceromanno-heptose 6-epimerase (EC 5.1.3.20). Genes: rfaD (G3O08_18780, A0A7K3WXG0)
  ADP-D-glycero-beta-D-manno-heptose = ADP-L-glycero-beta-D-manno-heptose [RHEA:17577]
